EMBL GEMs Paenibacillus tianmuensis CGMCC 1 8946: Glycolysis
Organism: Paenibacillus tianmuensis CGMCC 1 8946
3 reactions and 2 genes.
The model file names no subsystems; reactions are grouped by the subsystem or pathway that their identifiers have in BiGG, VMH, KEGG or MetaCyc, so a group may be only a fragment of its pathway.

reaction | equation | compartment | EC | gene rule | PMID
2DHGLCK: Dehydrogluconokinase | ATP + 2 H+ + 2-Dehydro-D-gluconate -> ADP + 6-Phospho-2-dehydro-D-gluconate | cytosol | 2.7.1.13 | WP_090675244.1 | -
PGLCNDH: Phosphogluconate 2 dehydrogenase | NADPH + 6-Phospho-2-dehydro-D-gluconate <-> 6-Phospho-D-gluconate + 2 H+ + NADP+ | cytosol | 1.1.1.43 | WP_090672889.1 | -
GADktpp | FAD [cytosol] + D-Gluconate [periplasm] <-> FADH2 [cytosol] + 2-Dehydro-D-gluconate [periplasm] | several | 1.1.99.3 | - | -